One subsystem of Gut microbiome atlas model msp_1087, a genome-scale metabolic model of unclassified Mailhella (metagenomic species pangenome msp_1087): 3 reactions.
The model file names no subsystems; reactions are grouped by the subsystem or pathway that their identifiers have in BiGG, VMH, KEGG or MetaCyc, so a group may be only a fragment of its pathway.

- NADPH + H+ + Chinone → NADP + Quinol in the cytosol. NADPH:p-benzoquinone oxidoreductase (EC 1.6.5.6, 1.6.5.2), no gene assigned.
- H2O + Benzamide → NH3 + Benzoate in the cytosol. Acylamide aminohydrolase (EC 3.5.1.4), no gene assigned.
- 2 H2O + Cyanobenzene ⇌ NH3 + Benzoate in the cytosol. Nitrile aminohydrolase (EC 3.5.5.1), no gene assigned.

Subsystem: Aminobenzoate degradation